Disease: developmental and epileptic encephalopathy 121
Species: Mus musculus
Database: Rat Genome Database disease ontology annotations
Description: A developmental and epileptic encephalopathy that is characterized by neonatal- or infantile-onset epilepsy, global developmental delay or intellectual disability, and death in infancy, childhood, or early adulthood and that has material basis in homozygous mutation in the LGI1 gene on chromosome 10q23.
Identifier: DOID:0051090
Synonyms: DEE121
Parent terms: is a autosomal recessive disease; is a developmental and epileptic encephalopathy
Evidence codes: ISO sequence orthology

Genes annotated directly (1):
- Lgi1 (leucine-rich repeat LGI family, member 1): ISO from OMIM; ISO from ClinVar PMID:25741868
